Prephenate biosynthesis in Listeria fleischmannii 1991

Class: Metabolic intermediate biosynthesis. Proteins placed by automatic annotation (unreviewed entries).

Sub-pathway: prephenate from chorismate
Step 1 of 1: chorismate mutase (EC 5.4.99.5). Genes: X560_0128 (A0A0J8GK14)
  chorismate = prephenate [RHEA:13897]
